LPS lipid A biosynthesis in Methylorubrum rhodinum

Class: Bacterial outer membrane biogenesis. Proteins placed by automatic annotation (unreviewed entries).

Member: glucosamine-1-phosphate N-acetyltransferase (EC 2.3.1.157); UDP-N-acetylglucosamine diphosphorylase (EC 2.7.7.23). Genes: glmU (HNR00_004482, A0A840ZRT0)
  alpha-D-glucosamine 1-phosphate + acetyl-CoA = N-acetyl-alpha-D-glucosamine 1-phosphate + CoA + H(+) [RHEA:13725]
  N-acetyl-alpha-D-glucosamine 1-phosphate + UTP + H(+) = UDP-N-acetyl-alpha-D-glucosamine + diphosphate [RHEA:13509]
Member: UDP-3-O-(3-hydroxymyristoyl)glucosamine N-acyltransferase (EC 2.3.1.191). Genes: lpxD (HNR00_002533, A0A840ZLM6)
  a UDP-3-O-[(3R)-3-hydroxyacyl]-alpha-D-glucosamine + a (3R)-hydroxyacyl-[ACP] = a UDP-2-N,3-O-bis[(3R)-3-hydroxyacyl]-alpha-D-glucosamine + holo-[ACP] + H(+) [RHEA:53836]
Member: lipid-A-disaccharide synthase (EC 2.4.1.182). Genes: lpxB (HNR00_000009, A0A840ZDG5)
  a lipid X + a UDP-2-N,3-O-bis[(3R)-3-hydroxyacyl]-alpha-D-glucosamine = a lipid A disaccharide + UDP + H(+) [RHEA:67828]
